UMP biosynthesis via de novo pathway in Pyrobaculum islandicum DSM 4184

Class: Pyrimidine metabolism. Proteins placed by automatic annotation (unreviewed entries).

Sub-pathway: (S)-dihydroorotate from bicarbonate
Step 1 of 3: carbamoyl-phosphate synthase (glutamine-hydrolyzing) (EC 6.3.5.5); glutaminase (EC 3.5.1.2). Genes: carA (Pisl_1183, A1RTR9)
  hydrogencarbonate + L-glutamine + 2 ATP + H2O = carbamoyl phosphate + L-glutamate + 2 ADP + phosphate + 2 H(+) [RHEA:18633]
  L-glutamine + H2O = L-glutamate + NH4(+) [RHEA:15889]
Step 1 of 3: carbamoyl-phosphate synthase (glutamine-hydrolyzing) (EC 6.3.5.5); carbamoyl-phosphate synthase (ammonia) (EC 6.3.4.16). Genes: carB (Pisl_1184, A1RTS0)
  hydrogencarbonate + L-glutamine + 2 ATP + H2O = carbamoyl phosphate + L-glutamate + 2 ADP + phosphate + 2 H(+) [RHEA:18633]
  hydrogencarbonate + NH4(+) + 2 ATP = carbamoyl phosphate + 2 ADP + phosphate + 2 H(+) [RHEA:18029]

Not placed at a step:
Other members. Genes: Pisl_0507 (A1RRV3), Pisl_1063 (A1RTF4)
